L-threonine degradation via oxydo-reductase pathway in Thermophagus xiamenensis

Class: Amino-acid degradation. Proteins placed by automatic annotation (unreviewed entries).

Sub-pathway: glycine from L-threonine
Step 1 of 2: L-threonine 3-dehydrogenase (EC 1.1.1.103). Genes: tdh (SAMN05444380_11222, A0A1I2AZB9)
  L-threonine + NAD(+) = (2S)-2-amino-3-oxobutanoate + NADH + H(+) [RHEA:13161]
Step 2 of 2: glycine C-acetyltransferase (EC 2.3.1.29). Genes: kbl (SAMN05444380_12162, A0A1I2E8H9)
  glycine + acetyl-CoA = (2S)-2-amino-3-oxobutanoate + CoA [RHEA:20736]
